N-acetylneuraminate degradation in Pauljensenia hongkongensis

Class: Amino-sugar metabolism. Proteins placed by automatic annotation (unreviewed entries).

Sub-pathway: D-fructose 6-phosphate from N-acetylneuraminate
Step 3 of 5: N-acylglucosamine-6-phosphate 2-epimerase (EC 5.1.3.9). Genes: nanE (BH719_08635, A0A1D8B421)
  an N-acyl-D-glucosamine 6-phosphate = an N-acyl-D-mannosamine 6-phosphate [RHEA:23932]
